Pathway: Viral life cycle - HIV-1 - Sphingobium yanoikuyae
KEGG pathway sya03250
Organism: Sphingobium yanoikuyae (Prokaryotes > Bacteria > Alphaproteobacteria > Sphingobium)
The steps and any description are KEGG's general ones. This genome's genes are matched to them by orthology.
Class: Genetic Information Processing > Information processing in viruses

## Genes
- A6768_00005: peptidylprolyl isomerase [K03767; EC 5.2.1.8]
- A6768_19015: peptidylprolyl isomerase [K03767; EC 5.2.1.8]
